Organism: Rattus norvegicus (translated from human by orthology)

Regulation collected from pathway and interaction resources:
A0A8I6A2T9 activates [this gene product] [SIGNOR; PMID 25766321]
Myc (Myc proto-oncogene protein) inhibits [this gene product] [SPIKE; PMID 17093053]
A0A0G2JSI8 regulates transcription of [this gene product] [HTRIdb; PMID 20610535]
Foxp3 regulates transcription of [this gene product] [HTRIdb; PMID 20554955]
Binding partners, no direction known: Unc119 [HPRD, SPIKE; PMID 16169070, 17145710]

Target: Rufy3
Identifier: Q5FVJ0
Protein name: Protein RUFY3